Organism: Oryza sativa Japonica Group
Source: MapMan bin assignment (MapMan store resource 541)

Genes assigned to this bin (2):
- q8hcq6|q8hcq6_orysj
- LOC_Os12g34012

MapMan bin: Cellular respiration > oxidative phosphorylation > cytochrome c > CCM cytochrome c maturation system (system I) > CcmABC complex > component CcmC
Identifier: 2.4.4.2.1.3
Parent bin: Cellular respiration > oxidative phosphorylation > cytochrome c > CCM cytochrome c maturation system (system I) > CcmABC complex
